L-proline biosynthesis in Thermomicrobium roseum DSM 5159

Class: Amino-acid biosynthesis. Proteins placed by automatic annotation (unreviewed entries).

Sub-pathway: L-proline from L-glutamate 5-semialdehyde
Step 1 of 1: pyrroline-5-carboxylate reductase (EC 1.5.1.2). Genes: proC (trd_A0856, B9L4Z2)
  L-proline + NAD(+) = (S)-1-pyrroline-5-carboxylate + NADH + 2 H(+) [RHEA:14105]
  L-proline + NADP(+) = (S)-1-pyrroline-5-carboxylate + NADPH + 2 H(+) [RHEA:14109]
